# Vascular smooth muscle contraction - Gavialis gangeticus (Gharial)
KEGG pathway ggn04270
Organism: Gavialis gangeticus (Gharial) (Eukaryotes > Animals > Reptiles > Crocodylia)
The steps and any description are KEGG's general ones. This genome's genes are matched to them by orthology.
Class: Organismal Systems > Circulatory system

## Interactions and regulation (reference wiring, genes placed by orthology)
- Calcium cation activates CALML4 group (CALML4, CALML6, CALM2, CALM1, 109292272 [CALM]).
- CALML4 group activates MYLK2 group (MYLK2, MYLK4, MYLK, 109289569 [MYLK]).
- MYLK2 group activates MYL9 by phosphorylation.
- AGT activates AGTR1.
- AGTR1 activates GNAQ/GNA11.
- GNAQ/GNA11 activates PLA2G1B group (PLA2G1B, PLA2G10, PLA2G12B, PLA2G12A, PLA2G4A, PLA2G4D, PLA2G6, 109289719 [PLA2G], 109293564 [PLA2G], 109293565 [PLA2G], 109293740 [PLA2G], 109304832 [PLA2G], 109298779 [PLA2G4], 109298785 [PLA2G4], 109298786 [PLA2G4], 109298787 [PLA2G4], 109298788 [PLA2G4], 109298789 [PLA2G4], 109298791 [PLA2G4], 109299348 [PLA2G4], 109299349 [PLA2G4], 109299351 [PLA2G4]) and PLCB1/PLCB4/PLCB2.
- PLA2G1B group activates Arachidonate.
- PLCB1/PLCB4/PLCB2 activates D-myo-Inositol 1,4,5-trisphosphate and Diacylglycerol.
- D-myo-Inositol 1,4,5-trisphosphate activates ITPR1/ITPR2/ITPR3.
- Diacylglycerol activates PRKCB.
- L-Noradrenaline activates ADRA1A/ADRA1B/ADRA1D.
- ADRA1A/ADRA1B/ADRA1D activates GNAQ/GNA11.
- 20-HETE inhibits KCNMA1 group (KCNMA1, KCNU1, KCNMB1, KCNMB4, 109288002 [KCNMB2]).
- EDN1/EDN2 activates EDNRA.
- EDNRA activates GNAQ/GNA11.
- 109304171 [AVP] activates AVPR1A/AVPR1B.
- AVPR1A/AVPR1B activates GNAQ/GNA11.
- 14,15-EET/11,12-EET/8,9-EET activates KCNMA1 group.

## Genes
- ADRA1A (109288432): alpha-1A adrenergic receptor [K04135]
- ADRA1B (109290082): alpha-1B adrenergic receptor [K04136]
- ADRA1D (109303600): alpha-1D adrenergic receptor [K04137]
- AGT (109304815): angiotensinogen [K09821]
- AGTR1 (109288136): type-1 angiotensin II receptor [K04166]
- EDN1 (109301478): endothelin-1 [K16366]
- EDN2 (109293909): endothelin-2 [K16367]
- EDNRA (109301201): endothelin-1 receptor [K04197]
- 109304171: vasotocin-neurophysin VT-like [K05242]
- AVPR1A (109295684): vasopressin V1a receptor [K04226]
- AVPR1B (109295088): vasopressin V1b receptor [K04227]
- GNAQ (109297574): guanine nucleotide-binding protein G(q) subunit alpha [K04634]
- GNA11 (109294697): guanine nucleotide-binding protein subunit alpha-11 [K04635]
- 109289719: LOW QUALITY PROTEIN: phospholipase A2, minor isoenzyme-like [K01047; EC 3.1.1.4]
- PLA2G1B (109290345): phospholipase A2 isoform X1 [K01047; EC 3.1.1.4]
- PLA2G10 (109290721): group 10 secretory phospholipase A2 [K01047; EC 3.1.1.4]
- PLA2G12B (109290950): group XIIB secretory phospholipase A2-like protein isoform X1 [K01047; EC 3.1.1.4]
- 109293564: basic phospholipase A2 ammodytoxin B-like [K01047; EC 3.1.1.4]
- 109293565: neutral phospholipase A2 agkistrodotoxin-like [K01047; EC 3.1.1.4]
- 109293740: phospholipase A2 homolog otoconin-22-like [K01047; EC 3.1.1.4]
- PLA2G12A (109301069): group XIIA secretory phospholipase A2 [K01047; EC 3.1.1.4]
- 109304832: group 10 secretory phospholipase A2-like isoform X1 [K01047; EC 3.1.1.4]
- PLA2G4A (109286914): cytosolic phospholipase A2 [K16342; EC 3.1.1.4]
- 109298779: cytosolic phospholipase A2 beta-like [K16342; EC 3.1.1.4]
- 109298785: cytosolic phospholipase A2 epsilon-like [K16342; EC 3.1.1.4]
- 109298786: cytosolic phospholipase A2 epsilon-like [K16342; EC 3.1.1.4]
- 109298787: cytosolic phospholipase A2 epsilon-like [K16342; EC 3.1.1.4]
- 109298788: cytosolic phospholipase A2 epsilon-like [K16342; EC 3.1.1.4]
- 109298789: cytosolic phospholipase A2 epsilon-like [K16342; EC 3.1.1.4]
- 109298791: cytosolic phospholipase A2 zeta-like [K16342; EC 3.1.1.4]
- 109299348: LOW QUALITY PROTEIN: cytosolic phospholipase A2 delta-like [K16342; EC 3.1.1.4]
- 109299349: cytosolic phospholipase A2 epsilon-like [K16342; EC 3.1.1.4]
- PLA2G4D (109299350): cytosolic phospholipase A2 delta [K16342; EC 3.1.1.4]
- 109299351: cytosolic phospholipase A2 zeta-like [K16342; EC 3.1.1.4]
- PLA2G6 (109296014): 85/88 kDa calcium-independent phospholipase A2 [K16343; EC 3.1.1.4]
- KCNMA1 (109287362): calcium-activated potassium channel subunit alpha-1 isoform X1 [K04936]
- KCNU1 (109295579): LOW QUALITY PROTEIN: potassium channel subfamily U member 1 [K05274]
- KCNMB1 (109290140): calcium-activated potassium channel subunit beta-1 [K04937]
- 109288002: calcium-activated potassium channel subunit beta-2 isoform X1 [K04938]
- KCNMB4 (109295728): calcium-activated potassium channel subunit beta-4 isoform X1 [K04941]
- CACNA1C (109296233): voltage-dependent L-type calcium channel subunit alpha-1C isoform X1 [K04850]
- CACNA1D (109288857): voltage-dependent L-type calcium channel subunit alpha-1D [K04851]
- CALML4 (109288417): calmodulin-like protein 4 isoform X1 [K02183]
- 109292272: calmodulin, striated muscle-like [K02183]
- CALML6 (109293892): calmodulin-like protein 6 isoform X1 [K02183]
- CALM2 (109296759): calmodulin [K02183]
- CALM1 (109298531): calmodulin [K02183]
- 109289569: myosin light chain kinase 3-like isoform X1 [K00907; EC 2.7.11.18]
- MYLK2 (109292519): myosin light chain kinase 2, skeletal/cardiac muscle [K00907; EC 2.7.11.18]
- MYLK4 (109300981): myosin light chain kinase family member 4 [K00907; EC 2.7.11.18]
- MYLK (109301415): myosin light chain kinase, smooth muscle isoform X1 [K00907; EC 2.7.11.18]
- MYL9 (109294620): myosin regulatory light polypeptide 9 [K12755]
- MYH10 (109287039): myosin-10 isoform X1 [K10352]
- MYH11 (109294448): myosin-11 isoform X1 [K10352]
- MYH9 (109296071): myosin-9 [K10352]
- PLCB1 (109296708): 1-phosphatidylinositol 4,5-bisphosphate phosphodiesterase beta-1 isoform X1 [K05858; EC 3.1.4.11]
- PLCB4 (109296711): 1-phosphatidylinositol 4,5-bisphosphate phosphodiesterase beta-4 isoform X1 [K05858; EC 3.1.4.11]
- PLCB2 (109298736): 1-phosphatidylinositol 4,5-bisphosphate phosphodiesterase beta-2 [K05858; EC 3.1.4.11]
- ITPR1 (109288949): inositol 1,4,5-trisphosphate receptor type 1 isoform X1 [K04958]
- ITPR2 (109296316): inositol 1,4,5-trisphosphate receptor type 2 isoform X1 [K04959]
- ITPR3 (109295368): inositol 1,4,5-trisphosphate receptor type 3 isoform X1 [K04960]
- PRKCB (109294289): protein kinase [K19662; EC 2.7.11.13]
